One subsystem of KBase model GCF_000010645.1, a genome-scale metabolic model of Candidatus Azobacteroides pseudotrichonymphae genomovar. CFP2: 5 reactions and 4 genes.
The model file names no subsystems; reactions are grouped by the subsystem or pathway that their identifiers have in BiGG, VMH, KEGG or MetaCyc, so a group may be only a fragment of its pathway.

1. L-Isoleucine:2-oxoglutarate aminotransferase, EC 2.6.1.42
   2-Oxoglutarate + L-Isoleucine <=> L-Glutamate + 3MOP  (cytosol)
   Genes: CFPG_RS01470
   KEGG R02199

2. L-Valine:2-oxoglutarate aminotransferase, EC 2.6.1.42, 2.6.1.6
   2-Oxoglutarate + L-Valine <=> L-Glutamate + 3-Methyl-2-oxobutanoate  (cytosol)
   Genes: CFPG_RS01470
   KEGG R01214

3. L-Leucine:2-oxoglutarate aminotransferase, EC 2.6.1.42, 2.6.1.6, 2.6.1.67
   2-Oxoglutarate + L-Leucine <=> L-Glutamate + 4MOP  (cytosol)
   Genes: CFPG_RS01470
   KEGG R01090

4. Methylmalonyl-CoA epimerase, EC 5.1.99.1
   L-methylmalonyl-CoA <=> D-methylmalonyl-CoA  (cytosol)
   Genes: CFPG_RS03055
   KEGG R02765

5. (R)-Methylmalonyl-CoA CoA-carbonylmutase, EC 5.4.99.2
   L-methylmalonyl-CoA <=> Succinyl-CoA  (cytosol)
   Genes: CFPG_RS03205 and CFPG_RS03210
   KEGG R00833

Subsystem: Valine, leucine and isoleucine degradation